Pancreatic secretion - Theropithecus gelada (gelada)
KEGG pathway tge04972
Organism: Theropithecus gelada (gelada) (Eukaryotes > Animals > Mammals > Primates)
Genes are placed on KEGG's reference pathway by orthology. The organism may not use every step.
Class: Organismal Systems > Digestive system

The pancreas performs both exocrine and endocrine functions. The exocrine pancreas consists of two parts, the acinar and duct cells. The primary functions of pancreatic acinar cells are to synthesize and secrete digestive enzymes. Stimulation of the cell by secretagogues such as acetylcholine (ACh) and cholecystokinin (CCK) causes the generation of an intracellular Ca2+ signal. This signal, in turn, triggers the fusion of the zymogen granules with the apical plasma membrane, leading to the polarised secretion of the enzymes. The major task of pancreatic duct cells is the secretion of fluid and bicarbonate ions (HCO3-), which neutralize the acidity of gastric contents that enter the duodenum. An increase in intracellular cAMP by secretin is one of the major signals of pancreatic HCO3- secretion. Activation of the CFTR Cl- channel and the CFTR-dependent Cl-/HCO3- exchange activities is responsible for cAMP-induced HCO3- secretion.

Interactions and regulation (reference wiring, genes placed by orthology)
- Key: -> activation, -| inhibition, => induced expression, =| repressed expression, --- binding, -+- dissociation, ..> indirect effect, -/- lost interaction, ... state change.
- Acetylcholine -> CHRM3
- CHRM3 -> GNAQ
- GNAQ -> PLCB3 group (PLCB3, PLCB2, PLCB1, PLCB4)
- PLCB3 group -> Diacylglycerol; D-myo-Inositol 1,4,5-trisphosphate
- Diacylglycerol -> PRKCA/PRKCB/PRKCG
- D-myo-Inositol 1,4,5-trisphosphate -> ITPR1/ITPR2/ITPR3
- CCK is linked to CCKAR (relation type not given)
- CCKAR -> GNAQ
- CCKAR -> CD38/BST1 (indirect effect)
- CD38/BST1 -> Cyclic ADP-ribose; Nicotinic acid adenine dinucleotide phosphate
- Cyclic ADP-ribose -> RYR2
- Nicotinic acid adenine dinucleotide phosphate -> TPCN2
- Calcium cation ..> KCNQ1
- Calcium cation -> CLCA1 group (CLCA1, CLCA2, CLCA4, 112627289 [CLCA3_4]); KCNMA1
- Calcium cation -> RYR2
- SCT is linked to SCTR (relation type not given)
- SCTR -> GNAS/112632630 [GNAS]
- GNAS/112632630 [GNAS] -> ADCY1 group (ADCY1, ADCY2, ADCY3, ADCY4, ADCY5, ADCY6, ADCY7, ADCY8, ADCY9)
- ADCY1 group -> 3',5'-Cyclic AMP
- 3',5'-Cyclic AMP -> KCNMA1; CFTR (indirect effect)

Genes
- PLA2G2A (112607074): phospholipase A2, membrane associated [K01047; EC 3.1.1.4]
- PLA2G2E (112612212): group IIE secretory phospholipase A2 [K01047; EC 3.1.1.4]
- PLA2G10 (112613704): group 10 secretory phospholipase A2 [K01047; EC 3.1.1.4]
- PLA2G2F (112613910): group IIF secretory phospholipase A2 [K01047; EC 3.1.1.4]
- PLA2G2C (112614127): putative inactive group IIC secretory phospholipase A2 [K01047; EC 3.1.1.4]
- PLA2G12A (112624576): group XIIA secretory phospholipase A2 [K01047; EC 3.1.1.4]
- PLA2G12B (112631491): group XIIB secretory phospholipase A2-like protein isoform X1 [K01047; EC 3.1.1.4]
- PLA2G3 (112633626): group 3 secretory phospholipase A2 [K01047; EC 3.1.1.4]
- PLA2G5 (112633953): calcium-dependent phospholipase A2 isoform X1 [K01047; EC 3.1.1.4]
- PLA2G2D (112634572): group IID secretory phospholipase A2 isoform X1 [K01047; EC 3.1.1.4]
- PLA2G1B (112634699): phospholipase A2 [K01047; EC 3.1.1.4]
- 112607926: pancreatic alpha-amylase [K01176; EC 3.2.1.1]
- 112607935: pancreatic alpha-amylase-like [K01176; EC 3.2.1.1]
- CD38 (112624454): ADP-ribosyl cyclase/cyclic ADP-ribose hydrolase 1 [K01242; EC 3.2.2.6, 2.4.99.20]
- CPB1 (112619758): carboxypeptidase B [K01291; EC 3.4.17.2]
- CPA2 (112620723): carboxypeptidase A2 isoform X1 [K01298; EC 3.4.17.15]
- CPB2 (112610806): carboxypeptidase B2 isoform X1 [K01300; EC 3.4.17.20]
- CTRB2 (112613840): chymotrypsinogen B2 [K01310; EC 3.4.21.1]
- 112613841: chymotrypsinogen B-like [K01310; EC 3.4.21.1]
- PRSS2 (112620197): trypsin-2 isoform X1 [K01312; EC 3.4.21.4]
- 112620198: trypsin-2-like isoform X1 [K01312; EC 3.4.21.4]
- 112620199: trypsin-1-like isoform X1 [K01312; EC 3.4.21.4]
- 112620200: trypsin-2-like isoform X1 [K01312; EC 3.4.21.4]
- 112620202: putative trypsin-6 isoform X1 [K01312; EC 3.4.21.4]
- CELA3B (112629136): chymotrypsin-like elastase family member 3B [K01345; EC 3.4.21.70]
- CELA2B (112612484): chymotrypsin-like elastase family member 2B [K01346; EC 3.4.21.71]
- FXYD2 (112605722): sodium/potassium-transporting ATPase subunit gamma (FXYD domain-containing ion transport regulator 2) [K01538]
- ATP1A3 (112612104): sodium/potassium-transporting ATPase subunit alpha-3 isoform X1 [K01539; EC 7.2.2.13]
- ATP1A2 (112619193): sodium/potassium-transporting ATPase subunit alpha-2 isoform X1 [K01539; EC 7.2.2.13]
- ATP1A4 (112619203): sodium/potassium-transporting ATPase subunit alpha-4 [K01539; EC 7.2.2.13]
- ATP1A1 (112623023): sodium/potassium-transporting ATPase subunit alpha-1 isoform X1 [K01539; EC 7.2.2.13]
- ATP1B1 (112610087): sodium/potassium-transporting ATPase subunit beta-1 isoform X1 [K01540]
- ATP1B2 (112610200): sodium/potassium-transporting ATPase subunit beta-2 isoform X1 [K01540]
- ATP1B4 (112615984): protein ATP1B4 isoform X1 [K01540]
- ATP1B3 (112619552): sodium/potassium-transporting ATPase subunit beta-3 [K01540]
- PRKCA (112609643): protein kinase C alpha type [K02677; EC 2.7.11.13]
- CHRM3 (112611467): muscarinic acetylcholine receptor M3 [K04131]
- CCKAR (112625257): cholecystokinin receptor type A [K04194]
- RAP1A (112626061): ras-related protein Rap-1A isoform X1 [K04353]
- RAC1 (112620191): ras-related C3 botulinum toxin substrate 1 isoform X1 [K04392]
- RHOC (112608311): rho-related GTP-binding protein RhoC isoform X1 [K04513]
- RHOA (112618614): transforming protein RhoA isoform X1 [K04513]
- 112622050: Ras homolog gene family, member A [K04513]
- SCTR (112617133): secretin receptor [K04588]
- GNAS (112632629): guanine nucleotide-binding protein G(s) subunit alpha isoforms XLas isoform X1 [K04632]
- 112632630: guanine nucleotide-binding protein G(s) subunit alpha [K04632]
- GNAQ (112607858): guanine nucleotide-binding protein G(q) subunit alpha [K04634]
- KCNQ1 (112606946): potassium voltage-gated channel KQT-like subfamily member 1 [K04926]
- KCNMA1 (112631183): potassium large conductance calcium-activated channel subfamily M alpha member 1 [K04936]
- ITPR1 (112618470): inositol 1,4,5-trisphosphate receptor type 1 [K04958]
- ITPR2 (112634518): inositol 1,4,5-trisphosphate receptor type 2 [K04959]
- ITPR3 (112622816): inositol 1,4,5-trisphosphate receptor type 3 [K04960]
- RYR2 (112634420): ryanodine receptor 2 [K04962]
- TRPC1 (112619751): transient receptor potential cation channel subfamily C member 1 [K04964]
- CLCA1 (112630038): calcium-activated chloride channel regulator 1 [K05027]
- CLCA2 (112608636): calcium-activated chloride channel regulator 2 [K05028]
- CLCA4 (112627263): calcium-activated chloride channel regulator 3/4 [K05030]
- 112627289: calcium-activated chloride channel regulator 3/4 [K05030]
- CFTR (112620581): cystic fibrosis transmembrane conductance regulator [K05031; EC 5.6.1.6]
- CCK (112618700): cholecystokinin [K05226]
- SCT (112607364): secretin [K05263]
- SLC9A1 (112635877): solute carrier family 9 (sodium/hydrogen exchanger), member 1 [K05742]
- ATP2B3 (112615070): plasma membrane calcium-transporting ATPase 3 isoform X1 [K05850; EC 7.2.2.10]
- ATP2B2 (112619234): plasma membrane calcium-transporting ATPase 2 isoform X1 [K05850; EC 7.2.2.10]
- ATP2B4 (112621199): plasma membrane calcium-transporting ATPase 4 isoform X1 [K05850; EC 7.2.2.10]
- ATP2B1 (112634345): plasma membrane calcium-transporting ATPase 1 [K05850; EC 7.2.2.10]
- ATP2A3 (112609647): sarcoplasmic/endoplasmic reticulum calcium ATPase 3 isoform X1 [K05853; EC 7.2.2.10]
- ATP2A1 (112613732): sarcoplasmic/endoplasmic reticulum calcium ATPase 1 isoform X1 [K05853; EC 7.2.2.10]
- ATP2A2 (112633960): sarcoplasmic/endoplasmic reticulum calcium ATPase 2 isoform X1 [K05853; EC 7.2.2.10]
- PLCB3 (112607332): 1-phosphatidylinositol 4,5-bisphosphate phosphodiesterase beta-3 isoform X1 [K05858; EC 3.1.4.11]
- PLCB2 (112627584): 1-phosphatidylinositol 4,5-bisphosphate phosphodiesterase beta-2 isoform X1 [K05858; EC 3.1.4.11]
- PLCB1 (112633067): 1-phosphatidylinositol 4,5-bisphosphate phosphodiesterase beta-1 isoform X1 [K05858; EC 3.1.4.11]
- PLCB4 (112633206): 1-phosphatidylinositol 4,5-bisphosphate phosphodiesterase beta-4 isoform X1 [K05858; EC 3.1.4.11]
- RAP1B (112635460): ras-related protein Rap-1b isoform X1 [K07836]
- RAB3D (112612015): Ras-related protein Rab-3D [K07884]
- RAB27B (112611433): Ras-related protein Rab-27B [K07886]
- RAB8A (112613361): ras-related protein Rab-8A isoform X1 [K07901]
- RAB11A (112627360): ras-related protein Rab-11A isoform X1 [K07904]
- ADCY1 (112620936): adenylate cyclase type 1 isoform X1 [K08041; EC 4.6.1.1]
- ADCY2 (112625956): adenylate cyclase type 2 [K08042; EC 4.6.1.1]
- ADCY3 (112604540): adenylate cyclase type 3 isoform X1 [K08043; EC 4.6.1.1]
- ADCY4 (112629482): adenylate cyclase type 4 [K08044; EC 4.6.1.1]
- ADCY5 (112618524): adenylate cyclase type 5 [K08045; EC 4.6.1.1]
- ADCY6 (112635149): adenylate cyclase type 6 [K08046; EC 4.6.1.1]
- ADCY7 (112613998): adenylate cyclase type 7 isoform X1 [K08047; EC 4.6.1.1]
- ADCY8 (112630332): adenylate cyclase type 8 isoform X1 [K08048; EC 4.6.1.1]
- ADCY9 (112614524): adenylate cyclase type 9 [K08049; EC 4.6.1.1]
- CPA1 (112620186): carboxypeptidase A1 [K08779; EC 3.4.17.1]
- CPA3 (112618870): mast cell carboxypeptidase A [K08780; EC 3.4.17.1]
- CTRL (112614095): chymotrypsin-like protease [K09632; EC 3.4.21.-]
- SLC12A2 (112625936): solute carrier family 12 (sodium/potassium/chloride transporter), member 2 [K10951]
- CEL (112608040): bile salt-activated lipase isoform X1 [K12298; EC 3.1.1.3, 3.1.1.13]
- SLC4A4 (112624938): solute carrier family 4 (sodium bicarbonate cotransporter), member 4 [K13575]
- SLC4A2 (112620080): solute carrier family 4 (anion exchanger), member 2 [K13855]
- PNLIP (112631141): pancreatic triacylglycerol lipase [K14073; EC 3.1.1.3]
- PNLIPRP1 (112631455): inactive pancreatic lipase-related protein 1 [K14074; EC 3.1.1.3]
- PNLIPRP2 (112631366): pancreatic lipase-related protein 2 [K14075; EC 3.1.1.3]
- TPCN2 (112607288): two pore calcium channel protein 2 [K14077]
- SLC26A3 (112620825): solute carrier family 26 (chloride anion exchanger), member 3 [K14078]
- BST1 (112625503): ADP-ribosyl cyclase/cyclic ADP-ribose hydrolase 2 isoform X1 [K18152; EC 3.2.2.6, 2.4.99.20]
- CA2 (112630001): carbonic anhydrase 2 isoform X1 [K18245; EC 4.2.1.1]
- PRKCB (112614190): protein kinase C beta type isoform X1 [K19662; EC 2.7.11.13]
- PRKCG (112613317): protein kinase C gamma type [K19663; EC 2.7.11.13]
